Organism: Clostridium pasteurianum BC1. Proteins placed by automatic annotation (unreviewed entries).

Sub-pathway: (R)-pantoate from 3-methyl-2-oxobutanoate
Step 1 of 2: 3-methyl-2-oxobutanoate hydroxymethyltransferase (EC 2.1.2.11). Genes: panB (Clopa_3978, R4KDW0)
  (6R)-5,10-methylene-5,6,7,8-tetrahydrofolate + 3-methyl-2-oxobutanoate + H2O = 2-dehydropantoate + (6S)-5,6,7,8-tetrahydrofolate [RHEA:11824]
Step 2 of 2: 2-dehydropantoate 2-reductase (EC 1.1.1.169). Genes: Clopa_1125 (R4K314), Clopa_3581 (R4K722)
  (R)-pantoate + NADP(+) = 2-dehydropantoate + NADPH + H(+) [RHEA:16233]

Sub-pathway: beta-alanine from L-aspartate
Step 1 of 1: aspartate 1-decarboxylase (EC 4.1.1.11). Genes: panD (Clopa_3980, R4KAJ3)
  L-aspartate + H(+) = beta-alanine + CO2 [RHEA:19497]

Sub-pathway: (R)-pantothenate from (R)-pantoate and beta-alanine
Step 1 of 1: pantoate--beta-alanine ligase (AMP-forming) (EC 6.3.2.1). Genes: panC (Clopa_3979, R4KGI8)
  (R)-pantoate + beta-alanine + ATP = (R)-pantothenate + AMP + diphosphate + H(+) [RHEA:10912]

Pathway: (R)-pantothenate biosynthesis (cofactor biosynthesis) in Clostridium pasteurianum BC1.
